One subsystem of 16bestgem Nannochloropsis gaditana, a genome-scale metabolic model of Microchloropsis gaditana: 6 reactions and 15 genes.

1. 3,4-Dihydroxy-2-butanone 4-phosphate synthase
   D-ribulose 5-phosphate → H+ + formate + 1-deoxy-L-glycero-tetrulose 4-phosphate  (cytosol)
   Genes: (Naga_100080g22) or (Naga_100158g13) or (Naga_100071g6) or (Naga_100002g158) or (Naga_100028g40)

2. 6,7-dimethyl-8-ribityllumazine synthase
   5-amino-6-(D-ribitylamino)uracil + 1-deoxy-L-glycero-tetrulose 4-phosphate → H+ + 6,7-dimethyl-8-(1-D-ribityl)lumazine + phosphate + 2 H2O  (cytosol)
   Genes: (Naga_100004g9) or (Naga_100017g2)

3. 6,7-Dimethyl-8-(1-D-ribityl)lumazine:6,7-dimethyl-8-(1-D-ribityl)
   2 6,7-dimethyl-8-(1-D-ribityl)lumazine + H+ → 5-amino-6-(D-ribitylamino)uracil + riboflavin  (cytosol)
   Genes: (Naga_100218g3) or (Naga_100004g9)

4. fad synthetase
   FMN + ATP + H+ ⇌ FAD + diphosphate  (cytosol)
   Genes: (Naga_100147g8) or (Naga_100022g30) or (Naga_100878g1 and Naga_100310g1) or (Naga_100527g2) or (Naga_100527g2 and Naga_100022g30) or (Naga_100491g3) or (Naga_100310g1) or (Naga_100878g1 and Naga_100310g1 and Naga_100147g8)

5. 2,5-diamino-6-(5-phosphoribitylamino)pyrimidin-4(3H)-one deaminase
   H+ + 2,5-diamino-6-(5-phospho-D-ribitylamino)pyrimidin-4(3H)-one + H2O → 5-amino-6-(5-phospho-D-ribitylamino)uracil + ammonium  (cytosol)
   Genes: (Naga_100002g158) or (Naga_100028g40)

6. pyrimidine phosphatase
   5-amino-6-(5-phospho-D-ribitylamino)uracil + H2O → 5-amino-6-(D-ribitylamino)uracil + phosphate  (cytosol)
   Genes: Naga_100029g9

Genes: Naga_100080g22, Naga_100158g13, Naga_100071g6, Naga_100002g158, Naga_100028g40, Naga_100147g8, Naga_100022g30, Naga_100878g1, Naga_100310g1, Naga_100527g2, Naga_100491g3, Naga_100004g9, Naga_100017g2, Naga_100218g3, Naga_100029g9

Subsystem: flavin biosynthesis II (archaea)